Purine nucleoside salvage in Saccharopolyspora shandongensis

Class: Purine metabolism. Proteins placed by automatic annotation (unreviewed entries).

Member: purine-nucleoside phosphorylase (EC 2.4.2.1). Genes: SAMN05216215_101636 (A0A1H3F2L2)
  a purine 2'-deoxy-D-ribonucleoside + phosphate = a purine nucleobase + 2-deoxy-alpha-D-ribose 1-phosphate [RHEA:36431]
